Organism: Oryza brachyantha
Source: MapMan bin assignment (PLAZA 5.0)

Enzyme MurE (1):
LOC102701758

D-alanine:D-alanine ligase (1):
- LOC102717361 (uncharacterized LOC102717361)

MapMan bin: Cell cycle organisation > organelle division > plastid division > peptidoglycan system > UDP-N-acetylmuramic acid pentapeptide formation
Identifier: 13.6.1.8.2
Parent bin: Cell cycle organisation > organelle division > plastid division > peptidoglycan system
Child terms with annotated genes: Cell cycle organisation > organelle division > plastid division > peptidoglycan system > UDP-N-acetylmuramic acid pentapeptide formation > enzyme MurE (1); Cell cycle organisation > organelle division > plastid division > peptidoglycan system > UDP-N-acetylmuramic acid pentapeptide formation > D-alanine:D-alanine ligase (DDL) (1)
